Organism: Ricinus communis
Source: CastorbeanCyc enzyme list, placed on PMN pathways by enzyme name (computationally predicted pathway/genome database)

Steps:
1. 4-coumarate + coenzyme A + ATP => (E)-4-coumaroyl-CoA + AMP + diphosphate (EC 6.2.1.12)
   enzyme: 4-coumarate--CoA ligase, encoded by 28429.T000004, 30073.T000061, 30131.T000072, 29769.T000001
2. (E)-4-coumaroyl-CoA + 2-oxoglutarate + dioxygen => 2,4-dihydroxycinnamoyl-CoA + succinate + CO2 (EC 1.14.11)
   enzyme: 4-coumaroyl 2-hydroxylase, encoded by 29940.T000006, 30169.T000118
3. 2,4-dihydroxycinnamoyl-CoA => umbelliferone + coenzyme A (spontaneous)

Genes (6): 28429.T000004, 30073.T000061, 30131.T000072, 29769.T000001, 29940.T000006, 30169.T000118

The pathway described above is: umbelliferone biosynthesis

Identifier: PWY-6982
Pathway class: Coumarins Biosynthesis
Linked pathways: 4-coumarate -> phenylpropanoid biosynthesis, initial reactions
Evidence in the reference record: computational

Summary (from the reference record of this pathway):
Umbelliferone is a coumarin found in all higher plants and an important intermediate in the synthesis of more complex derivatives, such as poly-hydroxylated/methoxylated/prenylated coumarins, furanocoumarins and pyranocoumarins. Early tracer experiments performed with Anthoxanthum nitens (vanilla grass) and Melilotus officinalis [PMID 13805037] and with Lavandula angustifolia (lavender) [PMID 13873722] showed that cinnamate is incorporated into coumarin and 7-hydroxycoumarins and that para-hydroxylation was a prerequisite for ortho-hydroxylation. These observations lead to proposing that umbelliferone is formed after the ortho-hydroxylation of 4-coumarate that leads to synthesis of 2,4-dihydroxycinnamate, and that the latter is subsequently transformed into umbelliferone by the spontaneous closure of the lactone ring, which occurs under acidic or neutral conditions (reviewed in ). 4-coumaroyl 2'-hydroxylase, a 2-oxoglutarate-dependent dioxygenase enzyme that catalyzes this hydroxylation, was identified much later from the common rue, Ruta graveolens [PMID 22168819]. The purified enzyme could not accept 4-coumarate, but catalyzed the hydroxylation of the activated form 4-coumaroyl-CoA, producing 2,4-dihydroxycinnamate which undergoes spontaneous lactonization to form umbelliferone. The same enzyme can also hydroxylate 6'-hydroxyferuloyl-CoA, forming 6'-hydroxyferuloyl-CoA that lactonizes spontaneously to form scopoletin [PMID 22168819] (see scopoletin biosynthesis). and
